Type VI secretion system in Luteitalea pratensis DSM 100886

Genome GCF_001618865.1 (Acidobacteriota); 14 of 25 orthologous groups present.

- TssA, Type VI secretion system cap component TssA/VasJ/EvfE, contains ImpA_N domain (COG3515): LuPra_RS04435 (WP_110169632.1, 286 aa), LuPra_RS06390 (WP_110169975.1, 340 aa)
- TssB, Type VI secretion system sheath component TssB/VipA/Hcp2 (COG3516): LuPra_RS04440 (WP_157898724.1, 531 aa), LuPra_RS06395 (WP_110169976.1, 171 aa), LuPra_RS06490 (WP_110169994.1, 493 aa)
- TssC, Type VI secretion system sheath component TssC/VipB (COG3517): LuPra_RS04440 (WP_157898724.1, 531 aa), LuPra_RS06400 (WP_110169977.1, 498 aa), LuPra_RS06490 (WP_110169994.1, 493 aa)
- TssD, Type VI secretion system tube protein TssD/Hcp (COG3157): LuPra_RS06405 (WP_110169978.1, 158 aa), LuPra_RS06410 (WP_234800757.1, 171 aa), LuPra_RS29665 (WP_110174120.1, 133 aa)
- TssE, Type VI secretion system baseplate component TssE (COG3518): LuPra_RS06420 (WP_110169981.1, 173 aa)
- TssF, Type VI secretion system baseplate component TssF/VasA (COG3519): LuPra_RS06425 (WP_110169982.1, 626 aa)
- TssG, Type VI secretion system baseplate component TssG (COG3520): LuPra_RS06430 (WP_110169983.1, 348 aa)
- TssI, Type VI secretion system spike component VgrG/TssI (COG3501): LuPra_RS06445 (WP_237050838.1, 715 aa), LuPra_RS07950 (WP_110170254.1, 170 aa)
- TssK, Type VI secretion system baseplate component TssK/ImpJ/VasE (COG3522): LuPra_RS06370 (WP_110169971.1, 443 aa)
- TssL, Type VI secretion system membrane component TssL/VasF/DotU (COG3455): LuPra_RS06375 (WP_110169972.1, 432 aa)
- TssM, Type VI secretion system membrane component TssM/ImcF/VasK (COG3523): LuPra_RS06380 (WP_110169973.1, 1154 aa)
- Fha1, Type VI secretion system component, contains N-terminal FHA domain (COG3456): LuPra_RS06365 (WP_110169970.1, 499 aa)
- TagF, Type VI secretion system regulator TagF/ImpM/SciT (COG3913): LuPra_RS06385 (WP_110169974.1, 501 aa)
- TagJ, Type VI secretion system component TagJ/ImpE (COG4455): LuPra_RS06415 (WP_110169980.1, 282 aa)
Not found in this genome: TssJ (COG3521), TssN (COG6047), TssO (COG6048), PAAR (COG4104), TagO (COG6040), Tai4 (COG6045), Tsi6 (COG6042), Tsi6 (COG6043), TsiV (COG6046), Tae4 (COG6044), VasL (COG6041)
